Pyridoxal phosphate biosynthesis in Bifidobacterium longum sub infantis ATCC 15697

Genome GCF_000020425.1 (Actinomycetota); 4 of 8 orthologous groups present.

- dxs, Deoxyxylulose-5-phosphate synthase (COG1154; EC 2.2.1.7): BLON_RS10295 (WP_012578257.1, 715 aa)
- pdxK, Pyridoxal/pyridoxine/pyridoxamine kinase (COG2240; EC 2.7.1.35): BLON_RS08800 (WP_012577998.1, 290 aa)
- SNZ1, Pyridoxal 5'-phosphate synthase subunit PdxS (COG0214; EC 4.3.3.6): BLON_RS10355 (WP_007053677.1, 291 aa)
- SNZ2, Pyridoxal 5'-phosphate synthase subunit PdxT (glutamine amidotransferase) (COG0311; EC 4.3.3.6): BLON_RS10350 (WP_012578267.1, 212 aa)
Not found in this genome: PdxB (COG1052), pdxA (COG1995), pdxJ (COG0854), pdxH (COG0259)
